Organism: Microterricola viridarii ERGS5 02, genome GCF_001542775.1 (Actinomycetota); 4 of 10 orthologous groups of one pathway present.

- AcoB, Pyruvate/2-oxoglutarate/acetoin dehydrogenase complex, dehydrogenase (E1) component, beta subunit (COG0022; EC 1.2.4.1): AWU67_RS06700 (WP_082716816.1, 357 aa), AWU67_RS08995 (WP_067228056.1, 336 aa), AWU67_RS14290 (WP_234407270.1, 338 aa)
  N(6)-[(R)-lipoyl]-L-lysyl-[protein] + pyruvate + H(+) = N(6)-[(R)-S(8)-acetyldihydrolipoyl]-L-lysyl-[protein] + CO2
- AceF, Pyruvate/2-oxoglutarate dehydrogenase complex, dihydrolipoamide acyltransferase (E2) component (COG0508; EC 2.3.1.12): AWU67_RS02290 (WP_067226237.1, 1231 aa), AWU67_RS06460 (WP_067227249.1, 474 aa), AWU67_RS06705 (WP_067232268.1, 451 aa), AWU67_RS08990 (WP_067228053.1, 491 aa), AWU67_RS14285 (WP_067230487.1, 476 aa)
  N(6)-[(R)-dihydrolipoyl]-L-lysyl-[protein] + acetyl-CoA = N(6)-[(R)-S(8)-acetyldihydrolipoyl]-L-lysyl-[protein] + CoA
- AcoA, TPP-dependent pyruvate or acetoin dehydrogenase subunit alpha (COG1071; EC 1.2.4.1): AWU67_RS06695 (WP_067227289.1, 375 aa), AWU67_RS09000 (WP_082716880.1, 404 aa), AWU67_RS14295 (WP_067230490.1, 366 aa)
  N(6)-[(R)-lipoyl]-L-lysyl-[protein] + pyruvate + H(+) = N(6)-[(R)-S(8)-acetyldihydrolipoyl]-L-lysyl-[protein] + CO2
- AceE, Pyruvate dehydrogenase complex, dehydrogenase (E1) component (COG2609; EC 1.2.4.1): AWU67_RS06610 (WP_067227273.1, 908 aa), AWU67_RS11760 (WP_082716952.1, 789 aa)
  N(6)-[(R)-lipoyl]-L-lysyl-[protein] + pyruvate + H(+) = N(6)-[(R)-S(8)-acetyldihydrolipoyl]-L-lysyl-[protein] + CO2
Not found in this genome: PorA (COG0674), PorB (COG1013), PorG (COG1014), PorD (COG1144), PflD (COG1882), PDC1 (COG3961)

Pathway or system: Pyruvate oxidation.
